AGORA2 Serratia rubidaea NCTC10848: Urea cycle
Organism: Serratia rubidaea NCTC10848
7 reactions and 7 genes.

reaction | equation | compartment | EC | gene rule | PMID
N-acetylglutamate synthase | Acetyl-CoA + L-glutamate → N-acetyl-L-glutamate(2-) + CoA + H+ | cytosol | 2.3.1.1 | DQN11_RS04900 | -
Acetylornithine deacetylase, reversible | N(2)-acetyl-L-ornithine + H2O ⇌ Acetate + Ornithine | cytosol | 3.5.1.14, 3.5.1.16 | DQN11_RS22935 | -
ornithine carbamoyltransferase | Carbamoyl phosphate + Ornithine ⇌ L-citrulline + H+ + phosphate | cytosol | 2.1.3.3 | DQN11_RS20950 | -
Ornithine Decarboxylase | H+ + Ornithine → CO2 + Putrescine | cytosol | 4.1.1.17 | DQN11_RS03825 | -
Spermidine Synthase | S-Adenosylmethioninamine + Putrescine → 5-Methylthioadenosine + H+ + Spermidine | cytosol | 2.5.1.16 | DQN11_RS03075 or DQN11_RS04100 | -
N-acetyl-g-glutamyl-phosphate reductase | 2-acetamido-5-oxopentanoate + NADP+ + phosphate ⇌ N-acetyl-L-gamma-glutamyl phosphate(3-) + H+ + NADPH | cytosol | 1.2.1.38 | DQN11_RS22930 | -
L-Glutamate 5-Semialdehyde Dehydratase (Spontaneous) | L-Glutamate 5-semialdehyde → 1-Pyrroline-5-carboxylate + H2O + H+ | cytosol | - | - | -

Genes: DQN11_RS04900, DQN11_RS22935, DQN11_RS22930, DQN11_RS20950, DQN11_RS03825, DQN11_RS03075, DQN11_RS04100